Benzoate degradation - Sphingobacterium sp. DR205
KEGG pathway spdr00362
Organism: Sphingobacterium sp. DR205 (Prokaryotes > Bacteria > Bacteroidota > Sphingobacterium)
Genes are placed on KEGG's reference pathway by orthology. The organism may not use every step.
Class: Metabolism > Xenobiotics biodegradation and metabolism

## Reactions
* 3-Oxoadipyl-CoA => Succinyl-CoA + Acetyl-CoA. Succinyl-CoA + Acetyl-CoA <=> CoA + 3-Oxoadipyl-CoA (R00829, EC 2.3.1.16). Catalysed by acetyl-CoA acyltransferase: G6053_28260.
* 3-Hydroxypimeloyl-CoA => 3-Oxopimeloyl-CoA. 3-Hydroxypimeloyl-CoA + NAD+ <=> 3-Oxopimeloyl-CoA + NADH + H+ (R05305, EC 1.1.1.35). Catalysed by 3-hydroxyacyl-CoA dehydrogenase / enoyl-CoA hydratase / 3-hydroxybutyryl-CoA epimerase: G6053_10980; 3-hydroxyacyl-CoA dehydrogenase: G6053_28270.
* 3-Oxopimeloyl-CoA => Glutaryl-CoA. 3-Oxopimeloyl-CoA + CoA <=> Glutaryl-CoA + Acetyl-CoA (R05586, EC 2.3.1.16). Catalysed by acetyl-CoA acyltransferase: G6053_28260.
* Glutaryl-CoA => Crotonoyl-CoA. Glutaryl-CoA + Electron-transferring flavoprotein <=> Crotonoyl-CoA + Reduced electron-transferring flavoprotein + CO2 (R02488, EC 1.3.8.6). Catalysed by glutaryl-CoA dehydrogenase: G6053_03280, G6053_26020.
* Crotonoyl-CoA => (S)-3-Hydroxybutanoyl-CoA. (S)-3-Hydroxybutanoyl-CoA <=> Crotonoyl-CoA + H2O (R03026, EC 4.2.1.17). Catalysed by 3-hydroxyacyl-CoA dehydrogenase / enoyl-CoA hydratase / 3-hydroxybutyryl-CoA epimerase: G6053_10980.
* Acetoacetyl-CoA => Acetyl-CoA. 2 Acetyl-CoA <=> CoA + Acetoacetyl-CoA (R00238, EC 2.3.1.16, 2.3.1.9). Catalysed by acetyl-CoA C-acetyltransferase: G6053_10990; acetyl-CoA acyltransferase: G6053_28260.
